MapMan bin: Chromatin organisation > nucleosome remodeling > CHD chromatin remodeling activities > CHD3-type chromatin remodeling factor (PKL/PKR)
Species: Schrenkiella parvula
Database: MapMan bin assignment (PLAZA 5.0)
Identifier: 12.4.7.2
Parent bin: Chromatin organisation > nucleosome remodeling > CHD chromatin remodeling activities

Genes assigned to this bin (3):
- Sp2g09650
- Sp4g04150
- Sp7g29720
